Isopentenyl diphosphate biosynthesis via mevalonate pathway in Mycetocola reblochoni REB411

Class: Isoprenoid biosynthesis. Proteins placed by automatic annotation (unreviewed entries).

Other members. Genes: FM119_04095 (A0A1R4IWJ7), FM119_04105 (A0A1R4IWL8)
